Organism: Calamus simplicifolius
Source: MapMan bin assignment (PLAZA 5.0)

Genes assigned to this bin (1):
- CALSI_Maker00049436

MapMan bin: Amino acid metabolism > biosynthesis > shikimate family > shikimate pathway > chorismate synthase
Identifier: 4.1.5.1.6
Parent bin: Amino acid metabolism > biosynthesis > shikimate family > shikimate pathway
